Organism: Frigidibacter mobilis. Proteins placed by automatic annotation (unreviewed entries).

Member: acyl phosphate:glycerol-3-phosphate acyltransferase (EC 2.3.1.275). Genes: plsY (AKL17_4218, A0A159Z7K2)
  an acyl phosphate + sn-glycerol 3-phosphate = a 1-acyl-sn-glycero-3-phosphate + phosphate [RHEA:34075]
Member: phosphate acyltransferase (EC 2.3.1.274). Genes: plsX (AKL17_2501, A0A159Z3T7)
  a fatty acyl-[ACP] + phosphate = an acyl phosphate + holo-[ACP] [RHEA:42292]

Pathway: phospholipid metabolism (lipid metabolism) in Frigidibacter mobilis.
